Roseitalea-porphyridii (paromita98/RECONSTRUCTION-OF-GENOME-SCALE-METABOLIC-MODEL): threo-tetrahydrobiopterin biosynthesis
Organism: Roseitalea porphyridii
5 reactions and 1 gene.

reaction | equation | compartment | EC | gene rule | PMID
rxn00299_c0: GTP 7,8-8,9-dihydrolase | H2O + GTP → 2 H+ + Formate + 7,8-Dihydroneopterin 3'-triphosphate | cytosol | 3.5.4.16 | NZ_CP036532_1_2073691_2074248 | -
rxn03419_c0: formamidopyrimidine nucleoside triphosphate amidohydrolase | H2O + Formamidopyrimidine nucleoside triphosphate ⇌ H+ + Formate + 2,5-Diaminopyrimidine nucleoside triphosphate | cytosol | 3.5.4.16 | NZ_CP036532_1_2073691_2074248 | -
rxn03421_c0: 2,5-Diaminopyrimidine nucleoside triphosphate mutase | 2,5-Diaminopyrimidine nucleoside triphosphate ⇌ 2,5-Diamino-6-(5'-triphosphoryl-3',4'-trihydroxy-2'-oxopentyl)- amino-4-oxopyrimidine | cytosol | 3.5.4.16 | NZ_CP036532_1_2073691_2074248 | -
rxn03174_c0: 2-Amino-4-hydroxy-6-(erythro-1,2,3-trihydroxypropyl) dihydropteridine triphosphate hydrolase | 2,5-Diamino-6-(5'-triphosphoryl-3',4'-trihydroxy-2'-oxopentyl)- amino-4-oxopyrimidine → H2O + 7,8-Dihydroneopterin 3'-triphosphate | cytosol | 3.5.4.16 | NZ_CP036532_1_2073691_2074248 | -
rxn00302_c0: GTP 8,9-hydrolase | H2O + GTP → H+ + Formamidopyrimidine nucleoside triphosphate | cytosol | 3.5.4.16 | NZ_CP036532_1_2073691_2074248 | -